Organism: Salinisphaera hydrothermalis C41B8. Proteins placed by automatic annotation (unreviewed entries).

Sub-pathway: ADP-L-glycero-beta-D-manno-heptose from D-glycero-beta-D-manno-heptose 7-phosphate
Step 1 of 4: D-glycero-beta-D-manno-heptose-7-phosphate kinase (EC 2.7.1.167); D-glycero-beta-D-manno-heptose 1-phosphate adenylyltransferase (EC 2.7.7.70). Genes: hldE (C41B8_07342, A0A084IMA8)
  D-glycero-beta-D-manno-heptose 7-phosphate + ATP = D-glycero-beta-D-manno-heptose 1,7-bisphosphate + ADP + H(+) [RHEA:27473]
  D-glycero-beta-D-manno-heptose 1-phosphate + ATP + H(+) = ADP-D-glycero-beta-D-manno-heptose + diphosphate [RHEA:27465]
Step 4 of 4: ADP-glyceromanno-heptose 6-epimerase (EC 5.1.3.20). Genes: hldD (C41B8_10018, A0A084IKX2)
  ADP-D-glycero-beta-D-manno-heptose = ADP-L-glycero-beta-D-manno-heptose [RHEA:17577]

Pathway: ADP-L-glycero-beta-D-manno-heptose biosynthesis (nucleotide-sugar biosynthesis) in Salinisphaera hydrothermalis C41B8.
